Vitamin B12 metabolism in Brachyspira aalborgi PC4226IV
Subsystem of AGORA2 Brachyspira aalborgi PC4226IV, a genome-scale metabolic model of Brachyspira aalborgi PC4226IV, version 2.01. It holds 6 reactions and 1 gene.

1. Cobinamide adenyltransferase, EC 2.5.1.17
   ATP + Cobinamide + H+ <-> Adenosyl cobinamide + triphosphate(5-)  (cytosol)

2. Adenosyl cobinamide kinase, EC 2.7.1.156
   Adenosyl cobinamide + ATP -> Adenosyl cobinamide phosphate + ADP + H+  (cytosol)

3. Adenosyl cobinamide phosphate guanyltransferase, EC 2.7.1.156
   Adenosyl cobinamide phosphate + GTP + H+ -> Adenosine-GDP-cobinamide + Diphosphate  (cytosol)

4. Adenosylcobalamin 5-phosphate synthase, EC 3.1.3.73
   Adenosine-GDP-cobinamide + N1-(alpha-D-ribosyl)-5,6-dimethylbenzimidazole -> Adenosylcobalamin + GMP + H+  (cytosol)

5. Oxygen Independent coproporphyrinogen-III oxidase, EC 1.3.99.22
   2 S-Adenosyl-L-methionine + Coproporphyrinogen III -> 2 CO2 + 2 5-Deoxyadenosine + 2 L-methionine + Protoporphyrinogen IX  (cytosol)

6. alpha-ribazole 5-phosphate phosphatase, EC 3.1.3.-
   N1-(5-Phospho-alpha-D-ribosyl)-5,6-dimethylbenzimidazole + H2O -> phosphate + N1-(alpha-D-ribosyl)-5,6-dimethylbenzimidazole  (cytosol)
   Genes: Brachyspira_aalborgi_PC4226IV__.RAST.CDS.1740